Protein lipoylation via endogenous pathway in Vibrio ziniensis

Class: Protein modification. Proteins placed by automatic annotation (unreviewed entries).

Sub-pathway: protein N(6)-(lipoyl)lysine from octanoyl-[acyl-carrier-protein]
Step 1 of 2: lipoyl(octanoyl) transferase (EC 2.3.1.181). Genes: lipB (G5S32_03875, A0A6G7CGG5)
  octanoyl-[ACP] + L-lysyl-[protein] = N(6)-octanoyl-L-lysyl-[protein] + holo-[ACP] + H(+) [RHEA:17665]
Step 2 of 2: lipoyl synthase (EC 2.8.1.8). Genes: lipA (G5S32_03870, A0A6G7CGH9)
  [[Fe-S] cluster scaffold protein carrying a second [4Fe-4S](2+) cluster] + N(6)-octanoyl-L-lysyl-[protein] + 2 oxidized [2Fe-2S]-[ferredoxin] + 2 S-adenosyl-L-methionine + 4 H(+) = [[Fe-S] cluster scaffold protein] + N(6)-[(R)-dihydrolipoyl]-L-lysyl-[protein] + 4 Fe(3+) + 2 hydrogen sulfide + 2 5'-deoxyadenosine + 2 L-methionine + 2 reduced [2Fe-2S]-[ferredoxin] [RHEA:16585]
